Organism: Homo sapiens
Evidence: text mining, prediction, high-throughput screens or automatic expansion of pathway diagrams; not curated as such by hand

Text-mined or predicted regulation:
E2F4 (Transcription factor E2F4) regulates transcription of [this gene product] [HTRIdb, PAZAR, DoRothEA confidence D; PMID 17531812]
ELF1 (ETS-related transcription factor Elf-1) induces transcription of [this gene product] [ExTRI; PMID 15645134]
NR3C2 (Mineralocorticoid receptor) induces transcription of [this gene product] [ExTRI; PMID 14978255]
TP73 (Tumor protein p73) regulates transcription of [this gene product] [HTRIdb, ReMap, DoRothEA confidence D; PMID 21245298]
Transcription factors without a cited paper, each regulates transcription of [this gene product]: ADNP, ETV1, FOXK1, GATA1, GTF2B, KMT2A, LEF1, SOX2 [ReMap, DoRothEA confidence D]; ATF3, MAX, MYC, USF1, USF2 [ENCODE-proximal]; CEBPA, CTCF, ETS1, FOS, FOXA1, FOXP1, HNF4A, MITF, SPI1, STAT1, TFAP2C [PAZAR, DoRothEA confidence D]; E2F1, EGR1 [ENCODE-proximal, PAZAR, DoRothEA confidence D]; GATA2 [PAZAR, ReMap, DoRothEA confidence B]

Target: FAF1
Identifier: Q9UNN5
Protein name: FAS-associated factor 1